spinal cord disease
Mus musculus, Rat Genome Database disease ontology annotations

Pathologic conditions which feature SPINAL CORD damage or dysfunction, including disorders involving the meninges and perimeningeal spaces surrounding the spinal cord. Traumatic injuries, vascular diseases, infections, and inflammatory/autoimmune processes may affect the spinal cord.

Identifier: DOID:319
Synonyms: Myelopathies; Myelopathy; spinal cord diseases; Spinal Cord Disorder; spinal cord disorders
Parent terms: is a central nervous system disease
Child terms with annotated genes: myelomeningocele (11); tethered spinal cord syndrome (1); spinal muscular atrophy (82); Stiff-Person syndrome (8); myelitis (29); syringomyelia (15); amyotrophic lateral sclerosis (246); Spinal Cord Injuries (292); Spinal Cord Vascular Diseases (16); Spinal Cord Neoplasms (30); Subacute Combined Degeneration (2); primary cerebellar degeneration (338)
Further genes annotated only to more specific terms: 915
Evidence codes: ISO sequence orthology

Genes annotated directly (7):
- Ada (adenosine deaminase): ISO from CTD PMID:16325979
- App (amyloid beta precursor protein): ISO from CTD PMID:11800653
- Il6 (interleukin 6): ISO PMID:30327453
- Kcnc3 (potassium voltage gated channel, Shaw-related subfamily, member 3): ISO from ClinVar PMID:28492532
- Mthfr (methylenetetrahydrofolate reductase): ISO from CTD PMID:16361298
- Rp1 (retinitis pigmentosa 1 (human)): ISO from ClinVar PMID:11527933
- Sod1 (superoxide dismutase 1, soluble): ISO from OMIA PMID:12592926
